Geranylgeranyldiphosphate biosynthesis II (plastidic)

Organism: Panicum hallii var. hallii ("HAL2")
Source: Plant Reactome R-PHH-1119545; GO: geranylgeranyl diphosphate biosynthetic process (GO:0033386)

Inferred computationally, by protein orthology, from the curated rice pathway; names of forms and residue numbers follow that pathway's proteins.

Part of: Secondary metabolism

Steps:

Step 1. 3-phosphoshikimate 1-carboxyvinyltransferase
Equation: IPPP + FAPP → geranylgeranyl diphosphate + PPi
Compartment: plastid stroma
Catalyst: 3-phosphoshikimate 1-carboxyvinyltransferase, geranylgeranyl diphosphate synthase activity (EC 2.5.1.29)
Where:
  IPPP = isopentenyl diphosphate(3-)
  FAPP = 2-trans,6-trans-farnesyl diphosphate(3-)
  geranylgeranyl diphosphate = 2-trans,6-trans,10-trans-geranylgeranyl diphosphate
  3-phosphoshikimate 1-carboxyvinyltransferase = any of GQ55_2G319600, GQ55_5G167400

Genes (2): GQ55_2G319600, GQ55_5G167400